Organism: Candidatus Accumulibacter adjunctus. Proteins placed by automatic annotation (unreviewed entries).

Sub-pathway: L-seryl-tRNA(Sec) from L-serine and tRNA(Sec)
Step 1 of 1: serine--tRNA ligase (EC 6.1.1.11). Genes: serS (AW08_01859, A0A011NSN5)
  tRNA(Sec) + L-serine + ATP = L-seryl-tRNA(Sec) + AMP + diphosphate + H(+) [RHEA:42580]
  tRNA(Ser) + L-serine + ATP = L-seryl-tRNA(Ser) + AMP + diphosphate + H(+) [RHEA:12292]

Pathway: selenocysteinyl-tRNA(Sec) biosynthesis (aminoacyl-trna biosynthesis) in Candidatus Accumulibacter adjunctus.
